starch biosynthesis

Organism: Phyllostachys edulis
Source: MosobambooCyc enzyme list, placed on PMN pathways by enzyme name (computationally predicted pathway/genome database)

Steps:
1. β-D-fructofuranose 6-phosphate <=> α-D-glucose 6-phosphate (EC 5.3.1.9; PGLUCISOM-RXN)
   enzyme: glucose-6-phosphate isomerase, encoded by PH02Gene23380, PH02Gene23381, PH02Gene01289, PH02Gene46438, PH02Gene13448, PH02Gene13842, PH02Gene13843, PH02Gene28515, PH02Gene19912
2. D-glucopyranose 6-phosphate <=> α-D-glucopyranose 1-phosphate (EC 5.4.2.2; PHOSPHOGLUCMUT-RXN)
   enzyme: phosphoglucomutase, encoded by PH02Gene47348, PH02Gene09907, PH02Gene14975, PH02Gene21907, PH02Gene33635, PH02Gene15658, PH02Gene35802, PH02Gene40543, PH02Gene18458, PH02Gene44935, PH02Gene20393
3. H+ + α-D-glucopyranose 1-phosphate + ATP => ADP-α-D-glucose + diphosphate (EC 2.7.7.27; GLUC1PADENYLTRANS-RXN)
   enzyme: glucose-1-phosphate adenylyltransferase, encoded by PH02Gene27242, PH02Gene44418, PH02Gene43163, PH02Gene25500, PH02Gene13620, PH02Gene20931, PH02Gene34129, PH02Gene17166, PH02Gene11940, PH02Gene12545, PH02Gene09180, PH02Gene18831, PH02Gene40790, PH02Gene44838, PH02Gene37225, PH02Gene27047
4. ADP-α-D-glucose + a (1→4)-α-D-glucan => ADP + a (1→4)-α-D-glucan (EC 2.4.1.21; GLYCOGENSYN-RXN)
   enzyme: glycogen synthase, encoded by PH02Gene12672, PH02Gene33176, PH02Gene43954, PH02Gene45160, PH02Gene01052, PH02Gene05846, PH02Gene21444, PH02Gene06030, PH02Gene07928, PH02Gene25014, PH02Gene31327, PH02Gene47805, PH02Gene10028, PH02Gene17228, PH02Gene32126, PH02Gene24197, PH02Gene24198, PH02Gene27442
5. a (1→4)-α-D-glucan => a (1,6)-α-D-glucosyl-(1,4)-α-glucan (EC 2.4.1.18; RXN-14371)
   enzyme: 1,4-alpha-glucan branching enzyme, encoded by PH02Gene11860, PH02Gene14970, PH02Gene29454, PH02Gene29455, PH02Gene29656, PH02Gene05712, PH02Gene40204, PH02Gene06165, PH02Gene16882, PH02Gene31594, PH02Gene31595, PH02Gene25470
6. n (1,6)-α-D-glucosyl-(1,4)-α-glucan + n H2O => n maltooligosaccharide + n (1,6)-α-D-glucosyl-(1,4)-α-glucan (EC 3.2.1.68; RXN-14380)
   enzyme: Isoamylase, encoded by PH02Gene30628, PH02Gene05928, PH02Gene01266, PH02Gene07067, PH02Gene25154, PH02Gene32179, PH02Gene16980, PH02Gene45732
7. n (1,6)-α-D-glucosyl-(1,4)-α-glucan => n amylopectin (RXN-14374; location: chloroplast stroma)
   no enzyme is linked to this step in the database
8. ADP-α-D-glucose + n (1→4)-α-D-glucan => ADP + n α-amylose (EC 2.4.1.242; RXN-14378)
   no enzyme is linked to this step in the database
   follows step 4
9. n α-amylose => n amylopectin (EC 2.4.1.18; RXN-14372)
   no enzyme is linked to this step in the database
10. n amylopectin + α-amylose => n starch (RXN-14373)
   no enzyme is linked to this step in the database
   follows step 8, 7

Genes (74): PH02Gene23380, PH02Gene23381, PH02Gene01289, PH02Gene46438, PH02Gene13448, PH02Gene13842, PH02Gene13843, PH02Gene28515, PH02Gene19912, PH02Gene47348, PH02Gene09907, PH02Gene14975, PH02Gene21907, PH02Gene33635, PH02Gene15658, PH02Gene35802, PH02Gene40543, PH02Gene18458, PH02Gene44935, PH02Gene20393, PH02Gene27242, PH02Gene44418, PH02Gene43163, PH02Gene25500, PH02Gene13620, PH02Gene20931, PH02Gene34129, PH02Gene17166, PH02Gene11940, PH02Gene12545, PH02Gene09180, PH02Gene18831, PH02Gene40790, PH02Gene44838, PH02Gene37225, PH02Gene27047, PH02Gene12672, PH02Gene33176, PH02Gene43954, PH02Gene45160, PH02Gene01052, PH02Gene05846, PH02Gene21444, PH02Gene06030, PH02Gene07928, PH02Gene25014, PH02Gene31327, PH02Gene47805, PH02Gene10028, PH02Gene17228, PH02Gene32126, PH02Gene24197, PH02Gene24198, PH02Gene27442, PH02Gene11860, PH02Gene14970, PH02Gene29454, PH02Gene29455, PH02Gene29656, PH02Gene05712, PH02Gene40204, PH02Gene06165, PH02Gene16882, PH02Gene31594, PH02Gene31595, PH02Gene25470, PH02Gene30628, PH02Gene05928, PH02Gene01266, PH02Gene07067, PH02Gene25154, PH02Gene32179, PH02Gene16980, PH02Gene45732

Identifier: PWY-622
Pathway class: Glycogen and Starch Biosynthesis
Part of: superpathway of sucrose and starch metabolism I (non-photosynthetic tissue)
Linked pathways: 3-phospho-D-glycerate -> Calvin-Benson-Bassham cycle; β-D-fructofuranose 6-phosphate -> Calvin-Benson-Bassham cycle; starch -> starch degradation II
Expected taxonomic range: Rhodophyta; Cyanobacteriota; Viridiplantae
Evidence in the reference record: experimental
References: PMID 10929100, 18400487, 23393426, 18815382, 11208806, 21185717, 12239416

Summary (from the reference record of this pathway):
General Background Glycogen and starch, megadalton-sized glucose polymers, are the major reservoir of readily available energy and carbon compounds in most living organisms, ranging from archaea, eubacteria and yeasts, up to higher eukaryotes including plants and animals. Only parasites seem to lack enzymes for the metabolism of these compounds [PMID 12175798]. The linkages between the glucose units in glycogen are comprised of approximately 90% α-1,4 linkages, with the remainder being α-1,6 branch glucosyl linkages. The average chain length is about 12 to 14 glucose units. T he structure of starch in higher plants differs from that of glycogen in animals and bacteria in that amylopectin, a major component of starch, has a highly organized structure designated as tandem-cluster structure, in which the structural unit clusters are tandem-linked to form amylopectin molecules. The tandem-cluster structure of amylopectin is considered to be synthesized by concerted reactions catalyzed by three classes of enzymes, i.e. starch synthase, starch branching enzyme and starch debranching enzyme, each of which is composed of multiple isozymes having different contribution to the cluster structure. In contrast, it is generally accepted that glycogen can be synthesized by a single form of glycogen synthase and glycogen branching enzyme in animals and bacteria. Glycogen and starch synthases are classified in two large and distinct famillies: the mammalian and yeast enzymes utilize UDP-α-D-glucose as the glucosyl group donor (see glycogen biosynthesis), while bacterial and plant enzymes prefer ADP-α-D-glucose (see glycogen biosynthesis I (from ADP-D-Glucose) and starch biosynthesis). It has been reported that cyanobacteria synthesize glycogen while red algae produce floridean-starch with structure that is intermediate between starch and glycogen, and that green algae accumulate amylopectin-like polysaccharides. However, some cyanobacteria have distinct α-polyglucans (which were designated as semi-amylopectin), making them a transition point between glycogen and starch biosynthesis [PMID 15695453]. About This Pathway Starch is an α-glucan. Its counter part in animals is glycogen. There are two types of starch: amylose and amylopectin. Amylose contains up to several thousand α-glucosyl units linked almost exclusively in α(1->4) linkage with very few branches of α(1->6) linkage. Amylose accounts for 30% of starch. Amylopectin, on the other hand is a much more branched molecule and contains up to several million glucosyl residues. Amylopectin accounts for 70% of starch. Starch is synthesized in plastids, including chloroplasts in photosynthetic tissues and amyloplasts in non-photosynthetic tissues such as seeds, roots, and tubers. Starch synthesized in chloroplasts of photosynthetic tissues is degraded to hexoses during the dark period. The derived hexoses are exported to the cytosol and used in sucrose synthesis. But the majority of hexoses derived from starch degradation are converted to triose phosphate which is then transported to the cytosol for sucrose synthesis. Sucrose can be readily transported to non-photosynthetic tissues to support plant growth or for starch synthesis in amyloplasts. The starch biosynthesis pathway depicted here includes both chloroplast and amyloplast pathways. The starting point for chloroplast pathway is fructose-6-phosphate, a product of photosynthetic carbon fixation. The starting point for amyloplast pathway is glucose-1-phosphate, a product of sucrose degradation. Studies from potato, pea, and maize indicate that glucose-6-phosphate, in addition to glucose-1-phosphate, can be imported into the amyloplast and can serve as the starting point for starch biosynthesis [PMID 10929100].
